One subsystem of EMBL GEMs Nitrosospira lacus APG3, a genome-scale metabolic model of Nitrosospira lacus APG3: 11 reactions and 12 genes.
The model file names no subsystems; reactions are grouped by the subsystem or pathway that their identifiers have in BiGG, VMH, KEGG or MetaCyc, so a group may be only a fragment of its pathway.

reaction | equation | compartment | EC | gene rule | PMID
N-Formyl-L-glutamate amidohydrolase | H2O + N-Formyl-L-glutamate -> Formate + L-Glutamate + 2 H+ | cytosol | 3.5.1.68 | - | -
Histidinol-phosphate transaminase | L-Glutamate + 3-(Imidazol-4-yl)-2-oxopropyl phosphate -> 2-Oxoglutarate + L-Histidinol phosphate | cytosol | 2.6.1.9 | WP_085921944.1 | -
Histidinol-phosphatase | H2O + L-Histidinol phosphate -> L-Histidinol + Phosphate | cytosol | 3.1.3.15 | WP_004174594.1 or WP_004178211.1 | -
Histidinol dehydrogenase | H2O + L-Histidinol + 2 NAD+ -> 3 H+ + L-Histidine + 2 NADH | cytosol | 1.1.1.23 | WP_004177792.1 | -
Phosphoribosylpyrophosphate synthetase | ATP + Alpha-D-Ribose 5-phosphate <-> AMP + H+ + 5-Phospho-alpha-D-ribose 1-diphosphate | cytosol | 2.7.6.1 | WP_085921918.1 | -
ATP phosphoribosyltransferase | ATP + 5-Phospho-alpha-D-ribose 1-diphosphate -> Diphosphate + 1-(5-Phosphoribosyl)-ATP | cytosol | 2.4.2.17 | WP_004177793.1 | -
Phosphoribosyl-ATP pyrophosphatase | H2O + 1-(5-Phosphoribosyl)-ATP -> H+ + Diphosphate + 1-(5-Phosphoribosyl)-AMP | cytosol | 3.6.1.31 | WP_085921938.1 | -
Phosphoribosyl-AMP cyclohydrolase | H2O + 1-(5-Phosphoribosyl)-AMP -> 1-(5-Phosphoribosyl)-5-[(5-phosphoribosylamino)methylideneamino]imidazole-4-carboxamide | cytosol | 3.5.4.19 | WP_085921939.1 | -
1-(5-phosphoribosyl)-5-[(5-phosphoribosylamino)methylideneamino)imidazole-4-carboxamide isomerase | 1-(5-Phosphoribosyl)-5-[(5-phosphoribosylamino)methylideneamino]imidazole-4-carboxamide <-> 5-[(5-phospho-1-deoxyribulos-1-ylamino)methylideneamino]-1-(5-phosphoribosyl)imidazole-4-carboxamide | cytosol | 5.3.1.16 | WP_085921941.1 | -
Imidazole-glycerol-3-phosphate synthase | L-Glutamine + 5-[(5-phospho-1-deoxyribulos-1-ylamino)methylideneamino]-1-(5-phosphoribosyl)imidazole-4-carboxamide -> 5-Amino-1-(5-Phospho-D-ribosyl)imidazole-4-carboxamide + D-erythro-1-(Imidazol-4-yl)glycerol 3-phosphate + L-Glutamate + H+ | cytosol | 4.1.3.- | WP_085921940.1 and WP_085921942.1 | -
Imidazoleglycerol-phosphate dehydratase | D-erythro-1-(Imidazol-4-yl)glycerol 3-phosphate -> H2O + 3-(Imidazol-4-yl)-2-oxopropyl phosphate | cytosol | 4.2.1.19 | WP_085921943.1 | -

Subsystem: Histidine metabolism